Organism: Gelidibacter gilvus. Proteins placed by automatic annotation (unreviewed entries).

Sub-pathway: glutaryl-CoA from L-lysine
Step 6 of 6: dihydrolipoyllysine-residue succinyltransferase (EC 2.3.1.61). Genes: odhB (ESZ48_00580, A0A4Q0XJB6)
  N(6)-[(R)-dihydrolipoyl]-L-lysyl-[protein] + succinyl-CoA = N(6)-[(R)-S(8)-succinyldihydrolipoyl]-L-lysyl-[protein] + CoA [RHEA:15213]

Pathway: L-lysine degradation via saccharopine pathway (amino-acid degradation) in Gelidibacter gilvus.
